Organism: Lupinus albus
Source: MapMan bin assignment (PLAZA 5.0)

Genes assigned to this bin (3):
- Lalb_Chr20g0112271
- Lalb_Chr11g0071721
- Lalb_Chr02g0158871

MapMan bin: Protein modification > phosphorylation > protein aspartate phosphatase superfamily > FCP phosphatase families > subcluster I phosphatase
Identifier: 18.4.26.1.7
Parent bin: Protein modification > phosphorylation > protein aspartate phosphatase superfamily > FCP phosphatase families
